Organism: Secale cereale
Source: MapMan bin assignment (PLAZA 5.0)

Genes assigned to this bin (6):
GWHGASIY001364, GWHGASIY001379, GWHGASIY003347, GWHGASIY021423, GWHGASIY021442, GWHGASIY035919

MapMan bin: Multi-process regulation > pyrophosphate homeostasis > proton-translocating pyrophosphatase (VHP1)
Identifier: 27.6.3
Parent bin: Multi-process regulation > pyrophosphate homeostasis
